Organism: Colletotrichum sojae. Proteins placed by automatic annotation (unreviewed entries).

Member: ribonucleoside-diphosphate reductase (EC 1.17.4.1). Genes: CSOJ01_00162 (A0A8H6N669)
  a 2'-deoxyribonucleoside 5'-diphosphate + [thioredoxin]-disulfide + H2O = a ribonucleoside 5'-diphosphate + [thioredoxin]-dithiol [RHEA:23252]

Pathway: DNA replication (genetic information processing) in Colletotrichum sojae.
